L-methionine biosynthesis via de novo pathway in Dasyornis broadbenti

Class: Amino-acid biosynthesis. Proteins placed by automatic annotation (unreviewed entries).

Sub-pathway: L-methionine from L-homocysteine (MetH route)
Step 1 of 1: methionine synthase (EC 2.1.1.13). Genes: Mtr_0 (DASBRO_R00691, A0A7K6HEC8)
  (6S)-5-methyl-5,6,7,8-tetrahydrofolate + L-homocysteine = (6S)-5,6,7,8-tetrahydrofolate + L-methionine [RHEA:11172]

Not placed at a step:
Other members. Genes: Bhmt (DASBRO_R02619, A0A7K6IEZ6)
